Aminoacyl-tRNA biosynthesis - Streptococcus australis
KEGG pathway saup00970
Organism: Streptococcus australis (Prokaryotes > Bacteria > Bacilli > Streptococcus)
Derived from the reference map by orthology, which does not show that the pathway is active here.
Class: Genetic Information Processing > Translation

Reactions:
L-Tyrosine => L-Tyrosyl-tRNA(Tyr). ATP + L-Tyrosine + tRNA(Tyr) <=> AMP + Diphosphate + L-Tyrosyl-tRNA(Tyr) (R02918, EC 6.1.1.1). Catalysed by tyrosyl-tRNA synthetase: tyrS (NCTC3168_00569).
L-Alanine => L-Alanyl-tRNA. ATP + L-Alanine + tRNA(Ala) <=> AMP + Diphosphate + L-Alanyl-tRNA (R03038, EC 6.1.1.7). Catalysed by alanyl-tRNA synthetase: alaS (NCTC3168_00046).
L-Arginine => L-Arginyl-tRNA(Arg). ATP + L-Arginine + tRNA(Arg) <=> AMP + Diphosphate + L-Arginyl-tRNA(Arg) (R03646, EC 6.1.1.19). Catalysed by arginyl-tRNA synthetase: argS (NCTC3168_00836).
L-Asparagine => L-Asparaginyl-tRNA(Asn). ATP + L-Asparagine + tRNA(Asn) <=> AMP + Diphosphate + L-Asparaginyl-tRNA(Asn) (R03648, EC 6.1.1.22). Catalysed by asparaginyl-tRNA synthetase: asnC (NCTC3168_01582).
L-Asparaginyl-tRNA(Asn) => L-Aspartyl-tRNA(Asn). L-Asparaginyl-tRNA(Asn) + L-Glutamate + Orthophosphate + ADP <=> L-Aspartyl-tRNA(Asn) + L-Glutamine + ATP + H2O (R04212, EC 6.3.5.6). Catalysed by aspartyl-tRNA(Asn)/glutamyl-tRNA(Gln) amidotransferase subunit A: gatA_2 (NCTC3168_01151); aspartyl-tRNA(Asn)/glutamyl-tRNA(Gln) amidotransferase subunit B: gatB (NCTC3168_01152); aspartyl-tRNA(Asn)/glutamyl-tRNA(Gln) amidotransferase subunit C: gatC_2 (NCTC3168_01150).
L-Cysteine => L-Cysteinyl-tRNA(Cys). ATP + L-Cysteine + tRNA(Cys) <=> AMP + Diphosphate + L-Cysteinyl-tRNA(Cys) (R03650, EC 6.1.1.16). Catalysed by cysteinyl-tRNA synthetase: cysS (NCTC3168_01040).
L-Glutamate => L-Glutamyl-tRNA(Gln). ATP + L-Glutamate + tRNA(Gln) <=> AMP + Diphosphate + L-Glutamyl-tRNA(Gln) (R03651, EC 6.1.1.24). Catalysed by nondiscriminating glutamyl-tRNA synthetase: gltX (NCTC3168_00936).
Glutaminyl-tRNA => L-Glutamyl-tRNA(Gln). Glutaminyl-tRNA + L-Glutamate + Orthophosphate + ADP <=> L-Glutamyl-tRNA(Gln) + L-Glutamine + ATP + H2O (R03905, EC 6.3.5.7). Catalysed by aspartyl-tRNA(Asn)/glutamyl-tRNA(Gln) amidotransferase subunit A: gatA_2; aspartyl-tRNA(Asn)/glutamyl-tRNA(Gln) amidotransferase subunit B: gatB; aspartyl-tRNA(Asn)/glutamyl-tRNA(Gln) amidotransferase subunit C: gatC_2.
Glycine => Glycyl-tRNA(Gly). ATP + Glycine + tRNA(Gly) <=> AMP + Diphosphate + Glycyl-tRNA(Gly) (R03654, EC 6.1.1.14). Catalysed by glycyl-tRNA synthetase alpha chain: glyQ (NCTC3168_00286); glycyl-tRNA synthetase beta chain: glyS (NCTC3168_00285).
L-Histidine => L-Histidyl-tRNA(His). ATP + L-Histidine + tRNA(His) <=> AMP + Diphosphate + L-Histidyl-tRNA(His) (R03655, EC 6.1.1.21). Catalysed by histidyl-tRNA synthetase: hisS (NCTC3168_00658).
L-Isoleucine => L-Isoleucyl-tRNA(Ile). ATP + L-Isoleucine + tRNA(Ile) <=> AMP + Diphosphate + L-Isoleucyl-tRNA(Ile) (R03656, EC 6.1.1.5). Catalysed by isoleucyl-tRNA synthetase: ileRS (NCTC3168_00178).
L-Leucine => L-Leucyl-tRNA. ATP + L-Leucine + tRNA(Leu) <=> AMP + Diphosphate + L-Leucyl-tRNA (R03657, EC 6.1.1.4). Catalysed by leucyl-tRNA synthetase: leuS (NCTC3168_00443).
L-Lysine => L-Lysyl-tRNA. ATP + L-Lysine + tRNA(Lys) <=> AMP + Diphosphate + L-Lysyl-tRNA (R03658, EC 6.1.1.6). Catalysed by lysyl-tRNA synthetase, class II: lysS (NCTC3168_01360).
L-Methionine => L-Methionyl-tRNA. ATP + L-Methionine + tRNA(Met) <=> AMP + Diphosphate + L-Methionyl-tRNA (R03659, EC 6.1.1.10). Catalysed by methionyl-tRNA synthetase: metG_2 (NCTC3168_00152).
L-Methionyl-tRNA + 10-Formyltetrahydrofolate <=> Tetrahydrofolate + N-Formylmethionyl-tRNA (R03940, EC 2.1.2.9). Catalysed by methionyl-tRNA formyltransferase: fmt (NCTC3168_00258).
L-Phenylalanine => L-Phenylalanyl-tRNA(Phe). ATP + L-Phenylalanine + tRNA(Phe) <=> AMP + Diphosphate + L-Phenylalanyl-tRNA(Phe) (R03660, EC 6.1.1.20). Catalysed by phenylalanyl-tRNA synthetase alpha chain: pheS (NCTC3168_01400); phenylalanyl-tRNA synthetase beta chain: pheT_2 (NCTC3168_01402).
L-Proline => L-Prolyl-tRNA(Pro). ATP + L-Proline + tRNA(Pro) <=> AMP + Diphosphate + L-Prolyl-tRNA(Pro) (R03661, EC 6.1.1.15). Catalysed by prolyl-tRNA synthetase: proS (NCTC3168_00420).
L-Serine => L-Seryl-tRNA(Ser). ATP + L-Serine + tRNA(Ser) <=> AMP + Diphosphate + L-Seryl-tRNA(Ser) (R03662, EC 6.1.1.11). Catalysed by seryl-tRNA synthetase: serS (NCTC3168_00317).
L-Threonine => L-Threonyl-tRNA(Thr). ATP + L-Threonine + tRNA(Thr) <=> AMP + Diphosphate + L-Threonyl-tRNA(Thr) (R03663, EC 6.1.1.3). Catalysed by threonyl-tRNA synthetase: thrS (NCTC3168_01328).
L-Tryptophan => L-Tryptophanyl-tRNA(Trp). ATP + L-Tryptophan + tRNA(Trp) <=> AMP + Diphosphate + L-Tryptophanyl-tRNA(Trp) (R03664, EC 6.1.1.2). Catalysed by tryptophanyl-tRNA synthetase: trpS2 (NCTC3168_00785).
L-Valine => L-Valyl-tRNA(Val). ATP + L-Valine + tRNA(Val) <=> AMP + Diphosphate + L-Valyl-tRNA(Val) (R03665, EC 6.1.1.9). Catalysed by valyl-tRNA synthetase: valS (NCTC3168_00218).
L-Aspartate => L-Aspartyl-tRNA(Asp). tRNA(Asp) + L-Aspartate + ATP <=> L-Aspartyl-tRNA(Asp) + Diphosphate + AMP (R05577, EC 6.1.1.12). Catalysed by aspartyl-tRNA synthetase: aspS (NCTC3168_00822).
L-Glutamate => L-Glutamyl-tRNA(Glu). tRNA(Glu) + L-Glutamate + ATP <=> L-Glutamyl-tRNA(Glu) + Diphosphate + AMP (R05578, EC 6.1.1.24). Catalysed by nondiscriminating glutamyl-tRNA synthetase: gltX.
L-Serine => L-Seryl-tRNA(Sec). ATP + L-Serine + tRNA(Sec) <=> AMP + Diphosphate + L-Seryl-tRNA(Sec) (R08218, EC 6.1.1.11). Catalysed by seryl-tRNA synthetase: serS.

Other genes on the map:
NCTC3168_00243: tRNA-Ala [K14218]
NCTC3168_00336: tRNA-Ala [K14218]
NCTC3168_00611: tRNA-Ala [K14218]
NCTC3168_00755: tRNA-Ala [K14218]
NCTC3168_00776: tRNA-Arg [K14219]
NCTC3168_00232: tRNA-Arg [K14219]
NCTC3168_00233: tRNA-Arg [K14219]
NCTC3168_00745: tRNA-Arg [K14219]
NCTC3168_01761: tRNA-Arg [K14219]
NCTC3168_01814: tRNA-Arg [K14219]
NCTC3168_00333: tRNA-Asn [K14220]
NCTC3168_00781: tRNA-Asn [K14220]
NCTC3168_00239: tRNA-Asp [K14221]
NCTC3168_00751: tRNA-Asp [K14221]
NCTC3168_00884: tRNA-Cys [K14222]
NCTC3168_00598: tRNA-Gln [K14223]
NCTC3168_01763: tRNA-Gln [K14223]
NCTC3168_00605: tRNA-Glu [K14224]
NCTC3168_00758: tRNA-Glu [K14224]
NCTC3168_00780: tRNA-Glu [K14224]
NCTC3168_00607: tRNA-Gly [K14225]
NCTC3168_00738: tRNA-Gly [K14225]
NCTC3168_00235: tRNA-Gly [K14225]
NCTC3168_00747: tRNA-Gly [K14225]
NCTC3168_00599: tRNA-His [K14226]
NCTC3168_00606: tRNA-Ile [K14227]
NCTC3168_00737: tRNA-Ile [K14227]
NCTC3168_00234: tRNA-Leu [K14228]
NCTC3168_00746: tRNA-Leu [K14228]
NCTC3168_00405: tRNA-Leu [K14228]
NCTC3168_00597: tRNA-Leu [K14228]
NCTC3168_00237: tRNA-Leu [K14228]
NCTC3168_00749: tRNA-Leu [K14228]
NCTC3168_00966: tRNA-Ser [K14228]
NCTC3168_00471: tRNA-Lys [K14229]
NCTC3168_00238: tRNA-Lys [K14229]
NCTC3168_00750: tRNA-Lys [K14229]
NCTC3168_00603: tRNA-Met [K14230]
NCTC3168_00740: tRNA-Met [K14230]
NCTC3168_00742: tRNA-Met [K14230]
NCTC3168_00743: tRNA-Met [K14230]
NCTC3168_00602: tRNA-Phe [K14231]
NCTC3168_00739: tRNA-Phe [K14231]
NCTC3168_00231: tRNA-Pro [K14232]
NCTC3168_00744: tRNA-Pro [K14232]
NCTC3168_00604: tRNA-Ser [K14233]
NCTC3168_00741: tRNA-Ser [K14233]
NCTC3168_00736: tRNA-Ser [K14233]
NCTC3168_01965: tRNA-Ser [K14233]
NCTC3168_00965: tRNA-Ser [K14233]
NCTC3168_00387: tRNA-Thr [K14234]
NCTC3168_00236: tRNA-Thr [K14234]
NCTC3168_00748: tRNA-Thr [K14234]
NCTC3168_01298: tRNA-Thr [K14234]
NCTC3168_00600: tRNA-Trp [K14235]
NCTC3168_00601: tRNA-Tyr [K14236]
NCTC3168_01764: tRNA-Tyr [K14236]
NCTC3168_00240: tRNA-Val [K14237]
NCTC3168_00608: tRNA-Val [K14237]
NCTC3168_00752: tRNA-Val [K14237]
